A KEGG organism pathway
Organism: Methanolobus sediminis (Prokaryotes > Archaea > Methanobacteriota > Methanolobus)
The steps and any description are KEGG's general ones. This genome's genes are matched to them by orthology.

Genes
* RE474_13360: cytochrome c [K02275; EC 7.1.1.9]
* RE474_05870: cbb3-type cytochrome c oxidase subunit I [K15862; EC 7.1.1.9]
* RE474_06540: cytochrome ubiquinol oxidase subunit I [K00425; EC 7.1.1.7]
* cydB (RE474_06535): cytochrome d ubiquinol oxidase subunit II [K00426; EC 7.1.1.7]
* RE474_10035: ATP synthase subunit
* RE474_10040: ATP synthase subunit
* RE474_10025: V-type ATP synthase subunit

This pathway is Oxidative phosphorylation - Methanolobus sediminis.
KEGG pathway mseb00190
Class: Metabolism > Energy metabolism

Modules complete in this genome
* V/A-type ATPase, prokaryotes (M00159)
